EMBL GEMs Melghirimyces thermohalophilus DSM 45514: Glyoxylate and dicarboxylate metabolism
Organism: Melghirimyces thermohalophilus DSM 45514
5 reactions and 8 genes.
The model file names no subsystems; reactions are grouped by the subsystem or pathway that their identifiers have in BiGG, VMH, KEGG or MetaCyc, so a group may be only a fragment of its pathway.

- Glycolate + O2 => Glyoxylate + Hydrogen peroxide in the cytosol. Glycolate oxidase (EC 1.1.3.15), encoded by WP_091573056.1 or (WP_091567218.1 and WP_091567220.1 and WP_091567440.1).
- Glyoxylate + H2O + NAD+ => 2 H+ + NADH + Oxalate in the cytosol. Glyoxylate oxidase, encoded by WP_091570472.1.
- Glyoxylate + H2O + O2 => H+ + Hydrogen peroxide + Oxalate in the cytosol. Glyoxylate dehydrogenase (EC 1.2.3.5), encoded by WP_091569775.1.
- Glyoxylate + L-Serine <=> Glycine + Hydroxypyruvate in the cytosol. Serine-glyoxilate aminotransferase (EC 2.6.1.45), encoded by WP_091568433.1.
- Glycine + H2O + O2 => Glyoxylate + Hydrogen peroxide + Ammonium in the cytosol. Glycine oxidase (EC 1.4.3.19, 1.4.3.3), encoded by WP_091565192.1.

Genes: WP_091570472.1, WP_091569775.1, WP_091573056.1, WP_091567218.1, WP_091567220.1, WP_091567440.1, WP_091565192.1, WP_091568433.1